L-arabinose degradation via L-ribulose in Vibrio viridaestus

Class: Carbohydrate degradation. Proteins placed by automatic annotation (unreviewed entries).

Sub-pathway: D-xylulose 5-phosphate from L-arabinose (bacterial route)
Step 1 of 3: L-arabinose isomerase (EC 5.3.1.4). Genes: araA (EES38_19055, A0A3N9TBF1)
  beta-L-arabinopyranose = L-ribulose [RHEA:14821]
